EMBL GEMs Sporomusa ovata DSM 2662: Membrane Lipid Metabolism
Organism: Sporomusa ovata DSM 2662
36 reactions and 14 genes.
The model file names no subsystems; reactions are grouped by the subsystem or pathway that their identifiers have in BiGG, VMH, KEGG or MetaCyc, so a group may be only a fragment of its pathway.

1. Acetyl-CoA C-acyltransferase (butanoyl-CoA) (r) (ACACT2r), EC 2.3.1.9
   Acetyl-CoA + Butanoyl-CoA <-> 3-Oxohexanoyl-CoA + CoA  (cytosol)

2. Acetyl-CoA carboxylase (ACCOAC), EC 6.4.1.2
   Acetyl-CoA + ATP + Bicarbonate -> ADP + H+ + Malonyl-CoA + Phosphate  (cytosol)
   Genes: WP_021167218.1 and WP_021167220.1

3. Malonyl-CoA-ACP transacylase (MCOATA), EC 2.3.1.86
   Acyl carrier protein + Malonyl-CoA <-> CoA + Malonyl-[acyl-carrier protein]  (cytosol)
   Genes: WP_021167511.1 or WP_021170800.1 or WP_021171441.1 or (WP_021167511.1 and WP_021167513.1)

4. Beta-ketoacyl-ACP synthase (KAS14), EC 2.3.1.86
   Acetyl-ACP + H+ + Malonyl-[acyl-carrier protein] -> Acyl carrier protein + Acetoacetyl-ACP + CO2  (cytosol)
   Genes: WP_021167509.1 or WP_021167515.1 or (WP_021166677.1 and WP_021167515.1)

5. Acetyl-CoA ACP transacylase (ACOATA), EC 2.3.1.86
   Acyl carrier protein + Acetyl-CoA <-> Acetyl-ACP + CoA  (cytosol)
   Genes: WP_021166677.1 or WP_021167509.1 or WP_021167515.1 or (WP_021167509.1 and WP_021167513.1)

6. Beta-ketoacyl-ACP synthase (2) (KAS15), EC 2.3.1.180
   Acetyl-CoA + H+ + Malonyl-[acyl-carrier protein] -> Acetoacetyl-ACP + CO2 + CoA  (cytosol)
   Genes: WP_021167509.1 or WP_021167515.1 or (WP_021166677.1 and WP_021167515.1)

7. 3-hydroxy-myristoyl-ACP synthesis (KAS16)
   Dodecanoyl-ACP (n-C12:0ACP) + 2 H+ + Malonyl-[acyl-carrier protein] + NADPH -> (R)-3-Hydroxytetradecanoyl-[acyl-carrier protein] + Acyl carrier protein + CO2 + NADP+  (cytosol)
   Genes: (WP_021166677.1 and WP_021167512.1 and WP_021167515.1) or (WP_021166677.1 and WP_021167515.1 and WP_021169740.1) or (WP_021166677.1 and WP_021167515.1 and WP_021170765.1)

8. Malonyl-ACP decarboxylase (MACPD), EC 4.1.1.87
   H+ + Malonyl-[acyl-carrier protein] -> Acetyl-ACP + CO2  (cytosol)
   Genes: WP_021167509.1 or WP_021167515.1

9. Acyl-CoA dehydrogenase (butanoyl-CoA) (ACOAD1f), EC 1.3.99.3
   Butanoyl-CoA + FAD <-> Crotonoyl-CoA + FADH2  (cytosol)
   Genes: WP_021169961.1

10. Acyl-CoA dehydrogenase (hexanoyl-CoA) (ACOAD2f), EC 1.3.99.3
   FAD + Hexanoyl-CoA (n-C6:0CoA) <-> FADH2 + Trans-Hex-2-enoyl-CoA  (cytosol)
   Genes: WP_021169961.1

11. 3-hydroxyacyl-CoA dehydratase (3-hydroxyhexanoyl-CoA) (ECOAH2), EC 4.2.1.74
   (S)-3-Hydroxyhexanoyl-CoA <-> H2O + Trans-Hex-2-enoyl-CoA  (cytosol)

12. Acyl-CoA dehydrogenase (octanoyl-CoA) (ACOAD3f), EC 1.3.99.3
   FAD + Octanoyl-CoA (n-C8:0CoA) <-> FADH2 + Trans-Oct-2-enoyl-CoA  (cytosol)
   Genes: WP_021169961.1

13. 3-hydroxyacyl-CoA dehydratase (3-hydroxyoctanoyl-CoA) (ECOAH3), EC 4.2.1.74
   (S)-3-Hydroxyoctanoyl-CoA <-> H2O + Trans-Oct-2-enoyl-CoA  (cytosol)

14. Acyl-CoA dehydrogenase (decanoyl-CoA) (ACOAD4f), EC 1.3.99.3
   Decanoyl-CoA (n-C10:0CoA) + FAD <-> Trans-Dec-2-enoyl-CoA + FADH2  (cytosol)
   Genes: WP_021169961.1

15. Acyl-CoA dehydrogenase (dodecanoyl-CoA) (ACOAD5f), EC 1.3.99.3
   Dodecanoyl-CoA (n-C12:0CoA) + FAD -> Trans-Dodec-2-enoyl-CoA + FADH2  (cytosol)
   Genes: WP_021169961.1

16. 3-hydroxyacyl-CoA dehydratase (3-hydroxydodecanoyl-CoA) (ECOAH5), EC 4.2.1.74
   (S)-3-Hydroxydodecanoyl-CoA <-> Trans-Dodec-2-enoyl-CoA + H2O  (cytosol)

17. Acyl-CoA dehydrogenase (tetradecanoyl-CoA) (ACOAD6f), EC 1.3.99.3
   FAD + Tetradecanoyl-CoA (n-C14:0CoA) <-> FADH2 + Trans-Tetradec-2-enoyl-CoA  (cytosol)
   Genes: WP_021169961.1

18. 3-cis-2-trans-enoyl-CoA isomerase (CTECOAI6), EC 5.3.3.8
   Tetradecenoyl-CoA (n-C14:1CoA) <-> Trans-Tetradec-2-enoyl-CoA  (cytosol)
   Genes: WP_021170252.1

19. Acyl-CoA dehydrogenase (hexadecanoyl-CoA) (ACOAD7f), EC 1.3.99.3
   FAD + Palmitoyl-CoA (n-C16:0CoA) <-> FADH2 + Trans-Hexadec-2-enoyl-CoA  (cytosol)
   Genes: WP_021169961.1

20. 3-cis-2-trans-enoyl-CoA isomerase (CTECOAI7), EC 5.3.3.8
   Hexadecenoyl-CoA (n-C16:1CoA) <-> Trans-Hexadec-2-enoyl-CoA  (cytosol)
   Genes: WP_021170252.1

21. Acyl-CoA dehydrogenase (octadecanoyl-CoA) (ACOAD8f)
   FAD + Stearoyl-CoA (n-C18:0CoA) <-> FADH2 + Trans-Octadec-2-enoyl-CoA  (cytosol)
   Genes: WP_021169961.1

22. 3-cis-2-trans-enoyl-CoA isomerase (CTECOAI8), EC 5.3.3.8
   Octadecenoyl-CoA (n-C18:1CoA) <-> Trans-Octadec-2-enoyl-CoA  (cytosol)
   Genes: WP_021170252.1

23. 3-hydroxyacyl-CoA dehydrogenase (3-oxohexanoyl-CoA) (HACD2i), EC 1.1.1.35
   (S)-3-Hydroxyhexanoyl-CoA + NAD+ -> 3-Oxohexanoyl-CoA + H+ + NADH  (cytosol)
   Genes: WP_021170252.1

24. 3-hydroxyacyl-CoA dehydrogenase (3-oxododecanoyl-CoA) (HACD5i), EC 1.1.1.35
   (S)-3-Hydroxydodecanoyl-CoA + NAD+ -> 3-Oxododecanoyl-CoA + H+ + NADH  (cytosol)
   Genes: WP_021170252.1

25. 3-hydroxyacyl-CoA dehydrogenase (acetoacetyl-CoA) (HACD1), EC 1.1.1.35
   Acetoacetyl-CoA + H+ + NADH <-> (S)-3-Hydroxybutanoyl-CoA + NAD+  (cytosol)

26. 3-hydroxyacyl-CoA dehydrogenase (acetoacetyl-CoA) (HACD1i), EC 1.1.1.35
   (S)-3-Hydroxybutanoyl-CoA + NAD+ -> Acetoacetyl-CoA + H+ + NADH  (cytosol)
   Genes: WP_021170252.1

27. 3-hydroxyacyl-CoA dehydrogenase (3-oxooctanoyl-CoA) (HACD3), EC 1.1.1.35
   3-Oxooctanoyl-CoA + H+ + NADH <-> (S)-3-Hydroxyoctanoyl-CoA + NAD+  (cytosol)

28. 3-hydroxyacyl-CoA dehydrogenase (3-oxooctanoyl-CoA) (HACD3i), EC 1.1.1.35
   (S)-3-Hydroxyoctanoyl-CoA + NAD+ -> 3-Oxooctanoyl-CoA + H+ + NADH  (cytosol)
   Genes: WP_021170252.1

29. 3-hydroxyacyl-CoA dehydrogenase (3-oxodecanoyl-CoA) (HACD4), EC 1.1.1.35
   3-Oxodecanoyl-CoA + H+ + NADH <-> (S)-3-Hydroxydecanoyl-CoA + NAD+  (cytosol)

30. 3-hydroxyacyl-CoA dehydrogenase (3-oxodecanoyl-CoA) (HACD4i), EC 1.1.1.35
   (S)-3-Hydroxydecanoyl-CoA + NAD+ -> 3-Oxodecanoyl-CoA + H+ + NADH  (cytosol)
   Genes: WP_021170252.1

31. 3-hydroxyacyl-CoA dehydrogenase (3-oxotetradecanoyl-CoA) (HACD6), EC 1.1.1.35
   3-Oxotetradecanoyl-CoA + H+ + NADH <-> (S)-3-Hydroxytetradecanoyl-CoA + NAD+  (cytosol)

32. 3-hydroxyacyl-CoA dehydrogenase (3-oxotetradecanoyl-CoA) (HACD6i), EC 1.1.1.35
   (S)-3-Hydroxytetradecanoyl-CoA + NAD+ -> 3-Oxotetradecanoyl-CoA + H+ + NADH  (cytosol)
   Genes: WP_021170252.1

33. 3-hydroxyacyl-CoA dehydrogenase (3-oxohexadecanoyl-CoA) (HACD7), EC 1.1.1.35
   3-Oxohexadecanoyl-CoA + H+ + NADH <-> (S)-3-Hydroxyhexadecanoyl-CoA + NAD+  (cytosol)

34. 3-hydroxyacyl-CoA dehydrogenase (3-oxohexadecanoyl-CoA) (HACD7i), EC 1.1.1.35
   (S)-3-Hydroxyhexadecanoyl-CoA + NAD+ -> 3-Oxohexadecanoyl-CoA + H+ + NADH  (cytosol)
   Genes: WP_021170252.1

35. 3-hydroxyacyl-CoA dehydrogenase (3-oxooctadecanoyl-CoA), peroxisomal (HACD8), EC 1.1.1.35
   3-Oxooctadecanoyl-CoA + H+ + NADH <-> (S)-3-Hydroxyoctadecanoyl-CoA + NAD+  (cytosol)

36. 3-hydroxyacyl-CoA dehydrogenase (3-oxooctadecanoyl-CoA) (HACD8i), EC 1.1.1.35
   (S)-3-Hydroxyoctadecanoyl-CoA + NAD+ -> 3-Oxooctadecanoyl-CoA + H+ + NADH  (cytosol)
   Genes: WP_021170252.1

Genes: WP_021167218.1, WP_021167220.1, WP_021169961.1, WP_021166677.1, WP_021167509.1, WP_021167515.1, WP_021167513.1, WP_021170252.1, WP_021167512.1, WP_021169740.1, WP_021170765.1, WP_021167511.1, WP_021170800.1, WP_021171441.1